A KEGG organism pathway
Organism: Blautia parvula (Prokaryotes > Bacteria > Clostridia > Blautia)
Projected from a reference pathway through KEGG orthologs, so not all of it need apply to this organism.

Reactions
- L-Histidine <=> D-Histidine (R12313, EC 5.1.1.24). Catalysed by histidine racemase: LC508_21065.
- L-Alanine <=> D-Alanine (R00401, EC 5.1.1.1). Catalysed by alanine racemase: alr (LC508_05495).
- D-Alanine => D-Alanyl-D-alanine. ATP + 2 D-Alanine <=> ADP + Orthophosphate + D-Alanyl-D-alanine (R01150, EC 6.3.2.4). Catalysed by D-alanine-D-alanine ligase: LC508_15995.
- D-Alanine => O-D-Alanyl-poly(ribitol phosphate). ATP + D-Alanine + Poly(ribitol phosphate) <=> AMP + Diphosphate + O-D-Alanyl-poly(ribitol phosphate) (R02718, EC 6.1.1.13). Catalysed by D-alanine--poly(phosphoribitol) ligase subunit 1: dltA (LC508_23705); D-alanine--poly(phosphoribitol) ligase subunit 2: dltC (LC508_23695).
- D-Glutamine => D-Glutamate. D-Glutamine + H2O <=> D-Glutamate + Ammonia (R01579, EC 3.5.1.2). Catalysed by glutaminase: glsA (LC508_07985).
- D-Glutamate => UDP-N-acetylmuramoyl-L-alanyl-D-glutamate. ATP + UDP-N-acetylmuramoyl-L-alanine + D-Glutamate <=> ADP + Orthophosphate + UDP-N-acetylmuramoyl-L-alanyl-D-glutamate (R02783, EC 6.3.2.9). Catalysed by UDP-N-acetylmuramoylalanine--D-glutamate ligase: murD (LC508_27065).
- L-Glutamate <=> D-Glutamate (R00260, EC 5.1.1.3). Catalysed by glutamate racemase: murI (LC508_15705).
- D-Cysteine => Pyruvate. D-Cysteine + H2O <=> Hydrogen sulfide + Ammonia + Pyruvate (R01874, EC 4.4.1.15). Catalysed by D-cysteine desulfhydrase: LC508_08310.
- LL-2,6-Diaminoheptanedioate <=> meso-2,6-Diaminoheptanedioate (R02735, EC 5.1.1.7). Catalysed by diaminopimelate epimerase: dapF (LC508_24125), dapF (LC508_25755).
- meso-2,6-Diaminoheptanedioate => L-Lysine. meso-2,6-Diaminoheptanedioate <=> L-Lysine + CO2 (R00451, EC 4.1.1.20). Catalysed by diaminopimelate decarboxylase: LC508_10020, lysA (LC508_27670).

The pathway described above: D-Amino acid metabolism - Blautia parvula
KEGG pathway blar00470
Class: Metabolism > Metabolism of other amino acids
